A KEGG organism pathway
Organism: Pseudomonas batumici (Prokaryotes > Bacteria > other Gammaproteobacteria > Pseudomonas)
Projected from a reference pathway through KEGG orthologs, so not all of it need apply to this organism.
Only part of this genome's gene assignments is listed here.

Genes
* gbpA (NUH87_15185): N-acetylglucosamine-binding protein A [K21712]

The pathway described above: Vibrio cholerae infection - Pseudomonas batumici
KEGG pathway pbam05110
Class: Human Diseases > Infectious disease: bacterial

Cholera toxin (CTX) is one of the main virulence factors of Vibrio cholerae. Once secreted, CTX B-chain (CTXB) binds to ganglioside GM1 on the surface of the host's cells. After binding takes place, the entire CTX complex is carried from plasma membrane (PM) to endoplasmic reticulum (ER). In the ER, the A-chain (CTXA) is recognized by protein disulfide isomerase (PDI), unfolded, and delivered to the membrane where the membrane-associated ER-oxidase, Ero1, oxidizes PDI to release the CTXA into the protein-conducting channel, Sec61. CTXA is then retro-translocated to the cytosol and induces water and electrolyte secretion by increasing cAMP levels via adenylate cyclase (AC) to exert toxicity. Other than CTX, Vibrio cholerae generates several toxins that are perilous to eukaryotic cells. Zonula occludens toxin (ZOT) causes tight junction disruption through protein kinase C-dependent actin polymerization. RTX toxin (RtxA) causes actin depolymerization by covalently cross-linking actin monomers into dimers, trimers, and higher multimers. Vibrio cholerae cytolysin (VCC) is an important pore-forming toxin. The assembly of VCC anion channels in cells cause vacuolization and lysis.
